Organism: Lactuca sativa
Source: MapMan bin assignment (PLAZA 5.0)

Component (1):
Lsat_1_v5_gn_1_37980

Component (1):
Lsat_1_v5_gn_7_110320

Component (3):
Lsat_1_v5_gn_8_100560 Lsat_1_v5_gn_5_63841 Lsat_1_v5_gn_8_100600

Component (1):
Lsat_1_v5_gn_4_145821

Component (1):
Lsat_1_v5_gn_4_92300

Component (1):
Lsat_1_v5_gn_4_117781

Component (1):
Lsat_1_v5_gn_7_61700

MapMan bin: Protein homeostasis > ubiquitin-proteasome system > 26S proteasome > 20S core particle > alpha-type components
Identifier: 19.2.5.1.1
Parent bin: Protein homeostasis > ubiquitin-proteasome system > 26S proteasome > 20S core particle
Child terms with annotated genes: Protein homeostasis > ubiquitin-proteasome system > 26S proteasome > 20S core particle > alpha-type components > component alpha type-1 (1); Protein homeostasis > ubiquitin-proteasome system > 26S proteasome > 20S core particle > alpha-type components > component alpha type-2 (1); Protein homeostasis > ubiquitin-proteasome system > 26S proteasome > 20S core particle > alpha-type components > component alpha type-3 (3); Protein homeostasis > ubiquitin-proteasome system > 26S proteasome > 20S core particle > alpha-type components > component alpha type-4 (1); Protein homeostasis > ubiquitin-proteasome system > 26S proteasome > 20S core particle > alpha-type components > component alpha type-5 (1); Protein homeostasis > ubiquitin-proteasome system > 26S proteasome > 20S core particle > alpha-type components > component alpha type-6 (1); Protein homeostasis > ubiquitin-proteasome system > 26S proteasome > 20S core particle > alpha-type components > component alpha type-7 (1)
